# Starch and sucrose metabolism - Acinetobacter johnsonii
KEGG pathway ajo00500
Organism: Acinetobacter johnsonii (Prokaryotes > Bacteria > other Gammaproteobacteria > Acinetobacter)
Projected from a reference pathway through KEGG orthologs, so not all of it need apply to this organism.
Class: Metabolism > Carbohydrate metabolism

[Reactions]
D-Glucose 1-phosphate => UDP-glucose. UTP + D-Glucose 1-phosphate <=> Diphosphate + UDP-glucose (R00289, EC 2.7.7.9). Catalysed by UTP--glucose-1-phosphate uridylyltransferase: RZ95_16555.
D-Glucose 1-phosphate <=> D-Glucose 6-phosphate (R08639, EC 5.4.2.2). Catalysed by phosphomannomutase / phosphoglucomutase: RZ95_13390.
D-Glucose 6-phosphate <=> D-Fructose 6-phosphate (R00771, EC 5.3.1.9). Catalysed by glucose-6-phosphate isomerase: RZ95_16545.
UDP-glucose + D-Glucose 6-phosphate => alpha,alpha'-Trehalose 6-phosphate. UDP-glucose + alpha-D-Glucose 6-phosphate <=> UDP + alpha,alpha'-Trehalose 6-phosphate (R02737, EC 2.4.1.15). Catalysed by trehalose 6-phosphate synthase: RZ95_07155.
alpha,alpha'-Trehalose 6-phosphate => alpha,alpha-Trehalose. alpha,alpha'-Trehalose 6-phosphate + H2O <=> alpha,alpha-Trehalose + Orthophosphate (R02778, EC 3.1.3.12). Catalysed by trehalose 6-phosphate phosphatase: RZ95_07160.
